L-histidine biosynthesis in Microbacterium hatanonis

Class: Amino-acid biosynthesis. Proteins placed by automatic annotation (unreviewed entries).

Sub-pathway: L-histidine from 5-phospho-alpha-D-ribose 1-diphosphate
Step 1 of 9: ATP phosphoribosyltransferase (EC 2.4.2.17). Genes: hisG (FVP77_05965, A0A5C8I1V9)
  1-(5-phospho-beta-D-ribosyl)-ATP + diphosphate = 5-phospho-alpha-D-ribose 1-diphosphate + ATP [RHEA:18473]
Step 2 of 9: phosphoribosyl-ATP diphosphatase (EC 3.6.1.31). Genes: hisE (FVP77_05970, A0A5C8I1M0)
  1-(5-phospho-beta-D-ribosyl)-ATP + H2O = 1-(5-phospho-beta-D-ribosyl)-5'-AMP + diphosphate + H(+) [RHEA:22828]
Step 3 of 9: phosphoribosyl-AMP cyclohydrolase (EC 3.5.4.19); phosphoribosyl-ATP diphosphatase (EC 3.6.1.31). Genes: hisI (FVP77_05955, A0A5C8I4R9)
  1-(5-phospho-beta-D-ribosyl)-5'-AMP + H2O = 1-(5-phospho-beta-D-ribosyl)-5-[(5-phospho-beta-D-ribosylamino)methylideneamino]imidazole-4-carboxamide [RHEA:20049]
  1-(5-phospho-beta-D-ribosyl)-ATP + H2O = 1-(5-phospho-beta-D-ribosyl)-5'-AMP + diphosphate + H(+) [RHEA:22828]
Step 4 of 9: 1-(5-phosphoribosyl)-5-[(5-phosphoribosylamino)methylideneamino]imidazole-4-carboxamide isomerase (EC 5.3.1.16). Genes: priA (FVP77_03790, A0A5C8I318)
  1-(5-phospho-beta-D-ribosyl)-5-[(5-phospho-beta-D-ribosylamino)methylideneamino]imidazole-4-carboxamide = 5-[(5-phospho-1-deoxy-D-ribulos-1-ylimino)methylamino]-1-(5-phospho-beta-D-ribosyl)imidazole-4-carboxamide [RHEA:15469]
Step 5 of 9: imidazole glycerol-phosphate synthase (EC 4.3.2.10). Genes: hisF (FVP77_05960, A0A5C8I2H7)
  5-[(5-phospho-1-deoxy-D-ribulos-1-ylimino)methylamino]-1-(5-phospho-beta-D-ribosyl)imidazole-4-carboxamide + L-glutamine = D-erythro-1-(imidazol-4-yl)glycerol 3-phosphate + 5-amino-1-(5-phospho-beta-D-ribosyl)imidazole-4-carboxamide + L-glutamate + H(+) [RHEA:24793]
Step 5 of 9: imidazole glycerol-phosphate synthase (EC 4.3.2.10); glutaminase (EC 3.5.1.2). Genes: hisH (FVP77_03785, A0A5C8I3D0)
  5-[(5-phospho-1-deoxy-D-ribulos-1-ylimino)methylamino]-1-(5-phospho-beta-D-ribosyl)imidazole-4-carboxamide + L-glutamine = D-erythro-1-(imidazol-4-yl)glycerol 3-phosphate + 5-amino-1-(5-phospho-beta-D-ribosyl)imidazole-4-carboxamide + L-glutamate + H(+) [RHEA:24793]
  L-glutamine + H2O = L-glutamate + NH4(+) [RHEA:15889]
Step 6 of 9: imidazoleglycerol-phosphate dehydratase (EC 4.2.1.19). Genes: hisB (FVP77_03780, A0A5C8I2N3)
  D-erythro-1-(imidazol-4-yl)glycerol 3-phosphate = 3-(imidazol-4-yl)-2-oxopropyl phosphate + H2O [RHEA:11040]
Step 7 of 9: histidinol-phosphate transaminase (EC 2.6.1.9). Genes: hisC (FVP77_03775, A0A5C8I0E6)
  L-histidinol phosphate + 2-oxoglutarate = 3-(imidazol-4-yl)-2-oxopropyl phosphate + L-glutamate [RHEA:23744]
Step 9 of 9: histidinol dehydrogenase (EC 1.1.1.23). Genes: hisD (FVP77_04505, A0A5C8I441)
  L-histidinol + 2 NAD(+) + H2O = L-histidine + 2 NADH + 3 H(+) [RHEA:20641]
